KBase model GCF_000015105.1: Inorganic Ion Transport and Metabolism
Organism: Candidatus Ruthia magnifica str. Cm (Calyptogena magnifica)
4 reactions and 4 genes.
The model file names no subsystems; reactions are grouped by the subsystem or pathway that their identifiers have in BiGG, VMH, KEGG or MetaCyc, so a group may be only a fragment of its pathway.

reaction | equation | compartment | EC | gene rule | PMID
nitrite transport in via proton symport, reversible | H+ [extracellular space] + Nitrite [extracellular space] ⇌ H+ [cytosol] + Nitrite [cytosol] | several | - | RMAG_RS03435 | -
zinc transport via ABC system | H2O [cytosol] + ATP [cytosol] + Zn2+ [extracellular space] → ADP [cytosol] + Phosphate [cytosol] + Zn2+ [cytosol] + H+ [cytosol] | several | 3.A.1.15.-, 7.2.2.s | RMAG_RS01335 and RMAG_RS03615 and RMAG_RS00430 | -
ATP phosphohydrolase (ferric-ion-transporting) | H2O [cytosol] + ATP [cytosol] + fe3 [extracellular space] → ADP [cytosol] + Phosphate [cytosol] + H+ [cytosol] + fe3 [cytosol] | several | 3.6.3.30, 7.2.2.e | - | -
Hydrogen sulfide oxidation | Sulfate + H+ → 2 O2 + H2S | cytosol | - | - | -

Genes: RMAG_RS03435, RMAG_RS01335, RMAG_RS03615, RMAG_RS00430